MapMan bin: Enzyme classification > EC_1 oxidoreductases > EC_1.8 oxidoreductase acting on sulfur group of donor
Species: Sequoiadendron giganteum
Database: MapMan bin assignment (PLAZA 5.0)
Identifier: 50.1.8
Parent bin: Enzyme classification > EC_1 oxidoreductases

Genes assigned to this bin (1):
- SEGI_37681
